Aquaporin-mediated transport

Organism: Caenorhabditis elegans
Source: Reactome R-CEL-445717; GO: water transport (GO:0006833)

Inferred computationally, by protein orthology, from the curated human pathway; names of forms and residue numbers follow that pathway's proteins.

Part of: Transport of small molecules
Sub-pathways:
- Passive transport by Aquaporins
- Transport of glycerol from adipocytes to the liver by Aquaporins
- Vasopressin regulates renal water homeostasis via Aquaporins

PMID: 17961083, 20224213, 15901243, 15924268, 15809071, 16650285, 16107722, 15340377, 11773613, 19448080, 17222168, 19096770

Members (sub-pathways included) (11): aqp-1, aqp-10, aqp-11, aqp-2, aqp-3, aqp-4, aqp-7, aqp-8, aqp-9, kin-1, kin-2